A KEGG organism pathway
Organism: Thermomonas sp. HDW16 (Prokaryotes > Bacteria > other Gammaproteobacteria > Thermomonas)
Derived from the reference map by orthology, which does not show that the pathway is active here.

## Reactions
Succinate + Quinone => Fumarate + Hydroquinone. Quinone + Succinate <=> Hydroquinone + Fumarate (R02164, EC 1.3.5.1). Catalysed by succinate dehydrogenase flavoprotein subunit: G7079_06900; succinate dehydrogenase iron-sulfur subunit: G7079_06905; succinate dehydrogenase cytochrome b subunit: sdhC (G7079_06890); succinate dehydrogenase membrane anchor subunit: sdhD (G7079_06895).
Ubiquinone + NADH + H+ => Ubiquinol + NAD+. Ubiquinone + NADH + H+ + 4 H+ <=> Ubiquinol + NAD+ + 4 H+ (R11945, EC 7.1.1.2). Catalysed by NADH-quinone oxidoreductase subunit A: G7079_08640; NADH-quinone oxidoreductase subunit B: G7079_08635; NADH-quinone oxidoreductase subunit C: G7079_08630; NADH-quinone oxidoreductase subunit D: G7079_08625; NADH-quinone oxidoreductase subunit E: nuoE (G7079_08620); NADH-quinone oxidoreductase subunit F: nuoF (G7079_08615); NADH-quinone oxidoreductase subunit G: nuoG (G7079_08610); NADH-quinone oxidoreductase subunit H: nuoH (G7079_08605); NADH-quinone oxidoreductase subunit I: nuoI (G7079_08600); NADH-quinone oxidoreductase subunit J: G7079_08595; NADH-quinone oxidoreductase subunit K: nuoK (G7079_08590); NADH-quinone oxidoreductase subunit L: nuoL (G7079_08585); NADH-quinone oxidoreductase subunit M: G7079_08580; NADH-quinone oxidoreductase subunit N: nuoN (G7079_08575).

## Other genes on the map
petA (G7079_05020): ubiquinol-cytochrome c reductase iron-sulfur subunit [K00411; EC 7.1.1.8]
G7079_05025: cytochrome bc complex cytochrome b subunit [K00412]
G7079_05030: cytochrome c1 [K00413]
G7079_02365: protoheme IX farnesyltransferase [K02257; EC 2.5.1.141]
G7079_02340: cytochrome c oxidase subunit 3 [K02276; EC 7.1.1.9]
ctaD (G7079_02325): cytochrome c oxidase subunit I [K02274; EC 7.1.1.9]
coxB (G7079_02320): cytochrome c oxidase subunit II [K02275; EC 7.1.1.9]
G7079_02335: cytochrome c oxidase assembly protein [K02258]
G7079_02360: heme A synthase [K02259; EC 1.17.99.9]
ccoN (G7079_05800): cytochrome-c oxidase, cbb3-type subunit I [K00404; EC 7.1.1.9]
ccoO (G7079_05795): cytochrome-c oxidase, cbb3-type subunit II [K00405]
G7079_05790: cbb3-type cytochrome c oxidase subunit 3 [K00407]
ccoP (G7079_05785): cytochrome-c oxidase, cbb3-type subunit III [K00406]
G7079_00630: cytochrome ubiquinol oxidase subunit I [K00425; EC 7.1.1.7]
cydB (G7079_00625): cytochrome d ubiquinol oxidase subunit II [K00426; EC 7.1.1.7]
atpA (G7079_02785): F0F1 ATP synthase subunit alpha [K02111; EC 7.1.2.2, 7.2.2.1]
atpD (G7079_02795): F0F1 ATP synthase subunit beta [K02112; EC 7.1.2.2, 7.2.2.1]
atpG (G7079_02790): F0F1 ATP synthase subunit gamma [K02115]
G7079_02780: F0F1 ATP synthase subunit delta [K02113]
G7079_02800: F0F1 ATP synthase subunit epsilon [K02114]
atpB (G7079_02765): F0F1 ATP synthase subunit A [K02108]
G7079_02775: F0F1 ATP synthase subunit B [K02109]
atpE (G7079_02770): F0F1 ATP synthase subunit C [K02110]
ppa (G7079_03390): inorganic diphosphatase [K01507; EC 3.6.1.1]
ppk1 (G7079_10045): polyphosphate kinase 1 [K00937; EC 2.7.4.1]
ppk2 (G7079_11460): polyphosphate kinase 2 [K22468; EC 2.7.4.34]

Name of this pathway: Oxidative phosphorylation - Thermomonas sp. HDW16
KEGG pathway theh00190
Class: Metabolism > Energy metabolism

## Modules complete in this genome
Cytochrome c oxidase, cbb3-type (M00156)
NADH:quinone oxidoreductase, prokaryotes (M00144)
Succinate dehydrogenase, prokaryotes (M00149)
Cytochrome bc1 complex respiratory unit (M00151)
Cytochrome c oxidase, prokaryotes (M00155)
F-type ATPase, prokaryotes and chloroplasts (M00157)
